Styrene degradation - Roseibium aggregatum
KEGG pathway ragg00643
Organism: Roseibium aggregatum (Prokaryotes > Bacteria > Alphaproteobacteria > Roseibium)
Genes are placed on KEGG's reference pathway by orthology. The organism may not use every step.
Class: Metabolism > Xenobiotics biodegradation and metabolism

Reactions:
Homogentisate => 4-Maleylacetoacetate. Homogentisate + Oxygen <=> 4-Maleylacetoacetate (R02519, EC 1.13.11.5). Catalysed by homogentisate 1,2-dioxygenase: hmgA (QUB73_20500).
4-Maleylacetoacetate <=> 4-Fumarylacetoacetate (R03181, EC 5.2.1.2). Catalysed by maleylacetoacetate isomerase: maiA (QUB73_00815), QUB73_04960.
4-Fumarylacetoacetate => Fumarate + Acetoacetate. Acetoacetate + Fumarate <=> 4-Fumarylacetoacetate + H2O (R01364, EC 3.7.1.2). Catalysed by fumarylacetoacetate (FAA) hydrolase: QUB73_20495.
Lactoyl-CoA => (S)-Lactate. Lactoyl-CoA + Acetate <=> (S)-Lactate + Acetyl-CoA (R05508, EC 2.8.3.1). Catalysed by propionate CoA-transferase: QUB73_04180.
Acrylonitrile => Acrylamide. Acrylamide <=> Acrylonitrile + H2O (R05379, EC 4.2.1.84). Catalysed by nitrile hydratase subunit alpha: nthA (QUB73_19920); nitrile hydratase subunit beta: nthB (QUB73_19925).
Acrylamide => Acrylic acid. Acrylic acid + Ammonia <=> Acrylamide + H2O (R05551, EC 3.5.1.4). Catalysed by amidase: QUB73_30650.
Phenylacetonitrile => 2-Phenylacetamide. Phenylacetonitrile + H2O <=> 2-Phenylacetamide (R07854, EC 4.2.1.84). Catalysed by nitrile hydratase subunit alpha: nthA; nitrile hydratase subunit beta: nthB.
2-Phenylacetamide => Phenylacetic acid. 2-Phenylacetamide + H2O <=> Phenylacetic acid + Ammonia (R02540, EC 3.5.1.4). Catalysed by amidase: QUB73_30650.
Phenylacetonitrile => Phenylacetic acid. Phenylacetonitrile + 2 H2O <=> Phenylacetic acid + Ammonia (R07855, EC 3.5.5.1). Catalysed by nitrilase: QUB73_08485.
